# Lysine biosynthesis - Campylobacter concisus 13826
KEGG pathway cco00300
Organism: Campylobacter concisus 13826 (Prokaryotes > Bacteria > Campylobacterota > Campylobacter)
Projected from a reference pathway through KEGG orthologs, so not all of it need apply to this organism.
Class: Metabolism > Amino acid metabolism

[Lysine biosynthesis, DAP dehydrogenase pathway, aspartate => lysine (module M00526, complete in this genome)]
Step 1: L-Aspartate => 4-Phospho-L-aspartate. ATP + L-Aspartate <=> ADP + 4-Phospho-L-aspartate (R00480, EC 2.7.2.4). Catalysed by aspartate kinase: lysC (CCC13826_2018).
Step 2: 4-Phospho-L-aspartate => L-Aspartate 4-semialdehyde. L-Aspartate 4-semialdehyde + Orthophosphate + NADP+ <=> 4-Phospho-L-aspartate + NADPH + H+ (R02291, EC 1.2.1.11). Catalysed by aspartate-semialdehyde dehydrogenase: asd (CCC13826_0847).
Step 3: L-Aspartate 4-semialdehyde => (2S,4S)-4-Hydroxy-2,3,4,5-tetrahydrodipicolinate. L-Aspartate 4-semialdehyde + Pyruvate <=> (2S,4S)-4-Hydroxy-2,3,4,5-tetrahydrodipicolinate + H2O (R10147, EC 4.3.3.7). Catalysed by 4-hydroxy-tetrahydrodipicolinate synthase: dapA (CCC13826_0120).
Step 4: (2S,4S)-4-Hydroxy-2,3,4,5-tetrahydrodipicolinate => 2,3,4,5-Tetrahydrodipicolinate. 2,3,4,5-Tetrahydrodipicolinate + NAD+ + H2O <=> (2S,4S)-4-Hydroxy-2,3,4,5-tetrahydrodipicolinate + NADH + H+ (R04198, EC 1.17.1.8). Catalysed by 4-hydroxy-tetrahydrodipicolinate reductase: dapB (CCC13826_1138). Alternatively: 2,3,4,5-Tetrahydrodipicolinate + NADP+ + H2O <=> (2S,4S)-4-Hydroxy-2,3,4,5-tetrahydrodipicolinate + NADPH + H+ (R04199, EC 1.17.1.8). Catalysed by 4-hydroxy-tetrahydrodipicolinate reductase: dapB.
Step 5: 2,3,4,5-Tetrahydrodipicolinate => L-2-Amino-6-oxoheptanedioate. L-2-Amino-6-oxoheptanedioate <=> 2,3,4,5-Tetrahydrodipicolinate + H2O (R04336). Non-enzymatic.
Step 6: L-2-Amino-6-oxoheptanedioate <=> meso-2,6-Diaminoheptanedioate. meso-2,6-Diaminoheptanedioate + NADP+ + H2O <=> L-2-Amino-6-oxoheptanedioate + Ammonia + NADPH + H+ (R02755, EC 1.4.1.16). Catalysed by diaminopimelate dehydrogenase: ddh (CCC13826_1251).
Step 7: meso-2,6-Diaminoheptanedioate => L-Lysine. meso-2,6-Diaminoheptanedioate <=> L-Lysine + CO2 (R00451, EC 4.1.1.20). Catalysed by diaminopimelate decarboxylase: lysA (CCC13826_1588).

[Lysine biosynthesis, succinyl-DAP pathway, aspartate => lysine (module M00016, partly present)]
Step 1: L-Aspartate => 4-Phospho-L-aspartate. Reaction R00480 (lysC), as in step 1 of module M00526.
Step 2: 4-Phospho-L-aspartate => L-Aspartate 4-semialdehyde. Reaction R02291 (asd), as in step 2 of module M00526.
Step 3: L-Aspartate 4-semialdehyde => (2S,4S)-4-Hydroxy-2,3,4,5-tetrahydrodipicolinate. Reaction R10147 (dapA), as in step 3 of module M00526.
Step 4: (2S,4S)-4-Hydroxy-2,3,4,5-tetrahydrodipicolinate => 2,3,4,5-Tetrahydrodipicolinate. Reaction R04198 (dapB), as in step 4 of module M00526. Alternatively: Reaction R04199 (dapB), as in step 4 of module M00526.
Step 5: 2,3,4,5-Tetrahydrodipicolinate => N-Succinyl-2-L-amino-6-oxoheptanedioate. Succinyl-CoA + 2,3,4,5-Tetrahydrodipicolinate + H2O <=> CoA + N-Succinyl-2-L-amino-6-oxoheptanedioate (R04365, EC 2.3.1.117). Catalysed by 2,3,4,5-tetrahydropyridine-2,6-dicarboxylate N-succinyltransferase: dapD (CCC13826_1475).
Step 6: N-Succinyl-2-L-amino-6-oxoheptanedioate <=> N-Succinyl-LL-2,6-diaminoheptanedioate. Reaction R04475. No gene is listed for this step.
Step 7: N-Succinyl-LL-2,6-diaminoheptanedioate => LL-2,6-Diaminoheptanedioate. N-Succinyl-LL-2,6-diaminoheptanedioate + H2O <=> Succinate + LL-2,6-Diaminoheptanedioate (R02734, EC 3.5.1.18). Catalysed by succinyl-diaminopimelate desuccinylase: dapE (CCC13826_0246).
Step 8: LL-2,6-Diaminoheptanedioate <=> meso-2,6-Diaminoheptanedioate (R02735, EC 5.1.1.7). Catalysed by diaminopimelate epimerase: dapF (CCC13826_1841).
Step 9: meso-2,6-Diaminoheptanedioate => L-Lysine. Reaction R00451 (lysA), as in step 7 of module M00526.

[Further reactions]
meso-2,6-Diaminoheptanedioate => UDP-N-acetylmuramoyl-L-alanyl-gamma-D-glutamyl-meso-2,6-diaminopimelate. ATP + UDP-N-acetylmuramoyl-L-alanyl-D-glutamate + meso-2,6-Diaminoheptanedioate <=> ADP + Orthophosphate + UDP-N-acetylmuramoyl-L-alanyl-gamma-D-glutamyl-meso-2,6-diaminopimelate (R02788, EC 6.3.2.13). Catalysed by UDP-N-acetylmuramoyl-L-alanyl-D-glutamate--2,6-diaminopimelate ligase: murE (CCC13826_1740).
UDP-N-acetylmuramoyl-L-alanyl-gamma-D-glutamyl-meso-2,6-diaminopimelate => UDP-N-acetylmuramoyl-L-alanyl-D-glutamyl-6-carboxy-L-lysyl-D-alanyl-D-alanine. ATP + UDP-N-acetylmuramoyl-L-alanyl-gamma-D-glutamyl-meso-2,6-diaminopimelate + D-Alanyl-D-alanine <=> ADP + Orthophosphate + UDP-N-acetylmuramoyl-L-alanyl-D-glutamyl-6-carboxy-L-lysyl-D-alanyl-D-alanine (R04617, EC 6.3.2.10). Catalysed by UDP-N-acetylmuramoyl-tripeptide--D-alanyl-D-alanine ligase: murF (CCC13826_0109).
L-Homoserine <=> L-Aspartate 4-semialdehyde. L-Homoserine + NAD+ <=> L-Aspartate 4-semialdehyde + NADH + H+ (R01773, EC 1.1.1.3). Catalysed by homoserine dehydrogenase: hom (CCC13826_1144).
L-Homoserine <=> L-Aspartate 4-semialdehyde. L-Homoserine + NADP+ <=> L-Aspartate 4-semialdehyde + NADPH + H+ (R01775, EC 1.1.1.3). Catalysed by homoserine dehydrogenase: hom.

[Modules complete in this genome]
Lysine biosynthesis, DAP dehydrogenase pathway, aspartate => lysine (M00526)
